Methionine and cysteine metabolism in Cutibacterium acnes PA 12 1 R1
Subsystem of AGORA2 Cutibacterium acnes PA 12 1 R1, a genome-scale metabolic model of Cutibacterium acnes PA 12 1 R1, version 2.01. It holds 9 reactions and 9 genes.

1. S-adenosylhomocysteine nucleosidase reversible (AHCYSNS_r), EC 3.2.2.9
   S-Adenosyl-L-homocysteine + H2O ⇌ Adenine + S-Ribosyl-L-homocysteine  (cytosol)
   Genes: Cutibacterium_acnes_PA_12_1_R1__.RAST.CDS.1132 and Cutibacterium_acnes_PA_12_1_R1__.RAST.CDS.1132

2. S-ribosylhomocysteine cleavage enzyme (RHCCE), EC 4.4.1.21
   S-Ribosyl-L-homocysteine → 4,5-dihydroxy-2,3-pentanedione + L-homocysteine  (cytosol)
   Genes: Cutibacterium_acnes_PA_12_1_R1__.RAST.CDS.466 or Cutibacterium_acnes_PA_12_1_R1__.RAST.CDS.471

3. homoserine O-trans-acetylase (HSERTA), EC 2.3.1.31
   Acetyl-CoA + L-homoserine ⇌ O-Acetyl-L-homoserine + CoA  (cytosol)
   Genes: Cutibacterium_acnes_PA_12_1_R1__.RAST.CDS.1261

4. L-methionine-S-oxide reductase, reversible (METSOXR1r), EC 1.8.4.13, 1.8.4.14
   L-Methionine Sulfoxide + Reduced thioredoxin ⇌ H2O + L-methionine + Oxidized thioredoxin  (cytosol)
   Genes: Cutibacterium_acnes_PA_12_1_R1__.RAST.CDS.586

5. Methionine Adenosyltransferase (METAT), EC 2.5.1.6
   ATP + H2O + L-methionine → S-Adenosyl-L-methionine + phosphate + Diphosphate  (cytosol)
   Genes: Cutibacterium_acnes_PA_12_1_R1__.RAST.CDS.1235

6. cysteine synthase (Thiosulfate) (CYSS3r), EC 2.5.1.47
   O-Acetyl-L-serine + Reduced thioredoxin + thiosulfate(2-) ⇌ Acetate + L-cysteine + H+ + Sulfite + Oxidized thioredoxin  (cytosol)
   Genes: Cutibacterium_acnes_PA_12_1_R1__.RAST.CDS.1001

7. Serine acetyltransferase (EC 2.3.1.30) (SERATi)
   Acetyl-CoA + L-serine → O-Acetyl-L-serine + CoA  (cytosol)
   Genes: Cutibacterium_acnes_PA_12_1_R1__.RAST.CDS.1799

8. cysteine synthase (CYSS), EC 2.5.1.47
   O-Acetyl-L-serine + Hydrogen sulfide → Acetate + L-cysteine + H+  (cytosol)
   Genes: Cutibacterium_acnes_PA_12_1_R1__.RAST.CDS.1001

9. L-Serine Ammonia-Lyase Ec:4.3.1.17 (r0060)
   L-serine → Ammonium + Pyruvate  (cytosol)
   Genes: Cutibacterium_acnes_PA_12_1_R1__.RAST.CDS.415 and Cutibacterium_acnes_PA_12_1_R1__.RAST.CDS.415

Genes: Cutibacterium_acnes_PA_12_1_R1__.RAST.CDS.1132, Cutibacterium_acnes_PA_12_1_R1__.RAST.CDS.1001, Cutibacterium_acnes_PA_12_1_R1__.RAST.CDS.1261, Cutibacterium_acnes_PA_12_1_R1__.RAST.CDS.1235, Cutibacterium_acnes_PA_12_1_R1__.RAST.CDS.586, Cutibacterium_acnes_PA_12_1_R1__.RAST.CDS.466, Cutibacterium_acnes_PA_12_1_R1__.RAST.CDS.471, Cutibacterium_acnes_PA_12_1_R1__.RAST.CDS.1799, Cutibacterium_acnes_PA_12_1_R1__.RAST.CDS.415